# Vitamin B6 metabolism - Volvox carteri f. nagariensis
KEGG pathway vcn00750
Organism: Volvox carteri f. nagariensis (Eukaryotes > Plants > Green algae > Chlorophyceae)
The steps and any description are KEGG's general ones. This genome's genes are matched to them by orthology.
Class: Metabolism > Metabolism of cofactors and vitamins

## Reactions
* 2-Oxo-3-hydroxy-4-phosphobutanoate <=> O-Phospho-4-hydroxy-L-threonine. O-Phospho-4-hydroxy-L-threonine + 2-Oxoglutarate <=> 2-Oxo-3-hydroxy-4-phosphobutanoate + L-Glutamate (R05085, EC 2.6.1.52). Catalysed by phosphoserine aminotransferase: VOLCADRAFT_81234.
* Pyridoxine phosphate => Pyridoxal phosphate. Pyridoxine phosphate + Oxygen <=> Hydrogen peroxide + Pyridoxal phosphate (R00278, EC 1.4.3.5). Catalysed by pyridoxal 5'-phosphate synthase / NAD(P)H-hydrate epimerase: VOLCADRAFT_105746.
* D-Ribose 5-phosphate + D-Glyceraldehyde 3-phosphate + L-Glutamine => Pyridoxal phosphate. D-Ribose 5-phosphate + D-Glyceraldehyde 3-phosphate + L-Glutamine <=> Pyridoxal phosphate + L-Glutamate + 3 H2O + Orthophosphate (R10089, EC 4.3.3.6). Catalysed by pyridoxal 5'-phosphate synthase pdxS subunit: VOLCADRAFT_109832; pyridoxal 5'-phosphate synthase pdxT subunit: VOLCADRAFT_66485.
* O-Phospho-4-hydroxy-L-threonine => 4-Hydroxy-L-threonine. O-Phospho-4-hydroxy-L-threonine + H2O <=> 4-Hydroxy-L-threonine + Orthophosphate (R05086, EC 4.2.3.1). Catalysed by threonine synthase: VOLCADRAFT_103465.
* Pyridoxine <=> Pyridoxal. Pyridoxine + NADP+ <=> Pyridoxal + NADPH + H+ (R01708, EC 1.1.1.65). Catalysed by pyridoxine 4-dehydrogenase: VOLCADRAFT_67093.
* Pyridoxal => Pyridoxal phosphate. ATP + Pyridoxal <=> ADP + Pyridoxal phosphate (R00174, EC 2.7.1.35). Catalysed by pyridoxine kinase: VOLCADRAFT_32265.
* Pyridoxal phosphate => Pyridoxal. Pyridoxal phosphate + H2O <=> Pyridoxal + Orthophosphate (R00173, EC 3.1.3.74). Catalysed by pyridoxal phosphate phosphatase PHOSPHO2: VOLCADRAFT_33391.
* Pyridoxine <=> Pyridoxal. Pyridoxine + Oxygen <=> Pyridoxal + Hydrogen peroxide (R01711, EC 1.4.3.5). Catalysed by pyridoxal 5'-phosphate synthase / NAD(P)H-hydrate epimerase: VOLCADRAFT_105746.
* Pyridoxine => Pyridoxine phosphate. ATP + Pyridoxine <=> ADP + Pyridoxine phosphate (R01909, EC 2.7.1.35). Catalysed by pyridoxine kinase: VOLCADRAFT_32265.
* Pyridoxine phosphate => Pyridoxine. Pyridoxine + Orthophosphate <=> Pyridoxine phosphate + H2O (R01911, EC 3.1.3.74). Catalysed by pyridoxal phosphate phosphatase PHOSPHO2: VOLCADRAFT_33391.
* Pyridoxamine phosphate => Pyridoxal phosphate. Pyridoxamine phosphate + H2O + Oxygen <=> Pyridoxal phosphate + Ammonia + Hydrogen peroxide (R00277, EC 1.4.3.5). Catalysed by pyridoxal 5'-phosphate synthase / NAD(P)H-hydrate epimerase: VOLCADRAFT_105746.
* Pyridoxamine <=> Pyridoxal. Pyridoxamine + H2O + Oxygen <=> Pyridoxal + Ammonia + Hydrogen peroxide (R01710, EC 1.4.3.5). Catalysed by pyridoxal 5'-phosphate synthase / NAD(P)H-hydrate epimerase: VOLCADRAFT_105746.
* Pyridoxamine => Pyridoxamine phosphate. ATP + Pyridoxamine <=> ADP + Pyridoxamine phosphate (R02493, EC 2.7.1.35). Catalysed by pyridoxine kinase: VOLCADRAFT_32265.
* Pyridoxamine phosphate => Pyridoxamine. Pyridoxamine + Orthophosphate <=> Pyridoxamine phosphate + H2O (R02494, EC 3.1.3.74). Catalysed by pyridoxal phosphate phosphatase PHOSPHO2: VOLCADRAFT_33391.

## Modules complete in this genome
* Pyridoxal phosphate biosynthesis, R5P + glyceraldehyde-3P + glutamine => pyridoxal-P (M00916)
